One subsystem of Gemmobacter-aquarius (paromita98/RECONSTRUCTION-OF-GENOME-SCALE-METABOLIC-MODEL), a genome-scale metabolic model of Paragemmobacter aquarius: 14 reactions and 12 genes.

1. acetyl-CoA:phosphate acetyltransferase, EC 2.3.1.8
   Phosphate + Acetyl-CoA ⇌ CoA + Acetylphosphate  (cytosol)

2. ATP:acetate phosphotransferase, EC 2.7.2.1
   ATP + Acetate ⇌ ADP + Acetylphosphate  (cytosol)
   Genes: NZ_CP028918_1_2435660_2434566

3. (S)-malate:NAD+ oxidoreductase, EC 1.1.1.37
   NAD + L-Malate ⇌ H+ + NADH + Oxaloacetate  (cytosol)
   Genes: NZ_CP028918_1_2715142_2716008

4. Pyruvate:carbon-dioxide ligase (ADP-forming), EC 6.4.1.1
   Pyruvate + ATP + H2CO3 → Phosphate + H+ + ADP + Oxaloacetate  (cytosol)
   Genes: NZ_CP028918_1_889833_886393

5. (R)-Methylmalonyl-CoA CoA-carbonylmutase, EC 5.4.99.2
   L-methylmalonyl-CoA ⇌ Succinyl-CoA  (cytosol)
   Genes: NZ_CP028918_1_1052682_1054829 or NZ_CP028918_1_2657739_2659820

6. (S)-malate hydro-lyase (fumarate-forming), EC 4.2.1.2
   L-Malate ⇌ H2O + Fumarate  (cytosol)
   Genes: NZ_CP028918_1_2397657_2399033

7. fumarate reductase, EC 1.3.5.1
   Fumarate + Menaquinol 8 → Succinate + Menaquinone 8  (cytosol)
   Genes: NZ_CP028918_1_2706923_2706237

8. fumarate reductase complex (i.e. FRD, involved in anaerobic respiration, repressed in aerobic respiration), EC 1.3.5.1
   Succinate + Ubiquinone-8 → Fumarate + Ubiquinol-8  (cytosol)
   Genes: NZ_CP028918_1_2706923_2706237 or NZ_CP028918_1_2709538_2707760

9. fumarate reductase, EC 1.3.5.1
   Fumarate + 2-Demethylmenaquinol 8 → Succinate + 2-Demethylmenaquinone 8  (cytosol)
   Genes: NZ_CP028918_1_2706923_2706237

10. Succinic dehydrogenase, EC 1.3.5.1
   Succinate + Ubiquinone-6 → Fumarate + Ubiquinol-6  (cytosol)
   Genes: NZ_CP028918_1_2706923_2706237 or NZ_CP028918_1_2709538_2707760

11. succinate dehydrogenase (menaquinol 7:0 proton), EC 1.3.5.1
   Fumarate [cytosol] + mql7 [extracellular space] ⇌ Succinate [cytosol] + Menaquinone 7 [extracellular space]
   Genes: NZ_CP028918_1_2706923_2706237

12. succinate dehydrogenase (methylmenaquinol 7: 0proton), EC 1.3.5.1
   Fumarate [cytosol] + methymenaquinol 7 [extracellular space] → Succinate [cytosol] + methylmenaquinone 7 [extracellular space]
   Genes: NZ_CP028918_1_2706923_2706237

13. Methylmalonyl-CoA epimerase, EC 5.1.99.1
   L-methylmalonyl-CoA ⇌ D-methylmalonyl-CoA  (cytosol)
   Genes: NZ_CP028918_1_2662192_2661791

14. methylmalonyl-CoA carboxy-lyase, EC 4.1.1.9
   H+ + L-methylmalonyl-CoA → CO2 + Propionyl-CoA  (cytosol)
   Genes: NZ_CP028918_1_1046565_1048094 or NZ_CP028918_1_1807571_1806372 or NZ_CP028918_1_2268830_2267571

Subsystem: (S)-lactate fermentation to propanoate, acetate and hydrogen